7,8-dihydroneopterin triphosphate biosynthesis in Papaver somniferum

Class: Cofactor biosynthesis. Proteins placed by automatic annotation (unreviewed entries).

Other members. Genes: C5167_021201 (A0A4Y7IZ52), C5167_023900 (A0A4Y7JNL9), C5167_031879 (A0A4Y7K759)
